Organism: Sedimentisphaera cyanobacteriorum. Proteins placed by automatic annotation (unreviewed entries).

Member: tRNA (guanine(46)-N(7))-methyltransferase (EC 2.1.1.33). Genes: trmB (L21SP3_02178, A0A1Q2HSV0)
  guanosine(46) in tRNA + S-adenosyl-L-methionine = N(7)-methylguanosine(46) in tRNA + S-adenosyl-L-homocysteine [RHEA:42708]

Pathway: N(7)-methylguanine-tRNA biosynthesis (trna modification) in Sedimentisphaera cyanobacteriorum.
